Carbohydrate-active enzymes of one genome, by CAZy family (locus or protein name [GenBank protein]).
Glycoside Hydrolases (GH) in 33 proteins; GlycosylTransferases (GT) in 16 proteins; Polysaccharide Lyases (PL) in 2 proteins; Carbohydrate Esterases (CE) in 2 proteins; Carbohydrate-Binding Modules (CBM) in 8 proteins

GH1 (3): ABVA72_03155 [XHV89820.1]; ABVA72_07945 [XHV88826.1]; ABVA72_06635 [XHV88575.1]
GH2 (2): ABVA72_07895 [XHV88816.1]; ABVA72_07025 (UidA) [XHV88648.1]
GH3 (1): ABVA72_06990 [XHV88641.1]
GH13 (5): ABVA72_01310 (DexB) [XHV89492.1]; ABVA72_10060 (TreC) [XHV89206.1]; ABVA72_09105 [XHV89034.1]; ABVA72_01830 [XHV89581.1]; ABVA72_02975 [XHV89787.1]
GH23 (1): ABVA72_04975 [XHV90164.1]
GH25 (1): ABVA72_03325 [XHV89854.1]
GH32 (1): ABVA72_08970 [XHV89007.1]
GH35 (1): ABVA72_03625 [XHV89909.1]
GH38 (1): ABVA72_07965 [XHV88830.1]
GH73 (3): ABVA72_08765 [XHV88970.1]; ABVA72_04295 [XHV90037.1]; ABVA72_04290 [XHV90036.1]
GH77 (1): ABVA72_06495 (MalQ) [XHV88549.1]
GH84 (1): ABVA72_07950 [XHV88827.1]
GH88 (1): ABVA72_03475 [XHV89881.1]
GH92 (1): ABVA72_07935 [XHV88824.1]
GH125 (1): ABVA72_07960 [XHV88829.1]
GH170 (1): ABVA72_06625 (fragment) [XHV90282.1]
GHnc (4): ABVA72_08930 [XHV88999.1]; ABVA72_05070 [XHV90181.1]; ABVA72_10455 [XHV89278.1]; ABVA72_01575 [XHV89542.1]
GT2 (4): ABVA72_04015 [XHV89981.1]; ABVA72_03990 [XHV89976.1]; ABVA72_04005 [XHV89979.1]; ABVA72_02945 [XHV89782.1]
GT4 (4): ABVA72_02980 [XHV89788.1]; ABVA72_02985 [XHV89789.1]; ABVA72_04030 [XHV89984.1]; ABVA72_03985 (Cps2T) [XHV89975.1]
GT5 (1): ABVA72_03830 (GlgA) [XHV89947.1]
GT28 (1): ABVA72_07540 [XHV88750.1]
GT35 (1): ABVA72_06490 (GlgP) [XHV88548.1]
GT51 (3): ABVA72_09910 (Pbp2A) [XHV89179.1]; ABVA72_00765 (Pbp1B) [XHV89395.1]; ABVA72_08245 (Pbp1A) [XHV88871.1]
GT119 (2): ABVA72_03360 [XHV89861.1]; ABVA72_03710 [XHV89924.1]
PL12 (1): ABVA72_03455 [XHV89877.1]
CE4 (1): ABVA72_07095 [XHV88662.1]
CE9 (1): ABVA72_08415 (NagA) [XHV88904.1]
CBM34+GH13 (1): ABVA72_06545 [XHV88559.1]
CBM41+CBM41+CBM48+GH13 (1): ABVA72_01315 [XHV89493.1]
CBM41+CBM48+GH13 (1): ABVA72_03810 (PulA) [XHV90269.1]
CBM48+GH13 (1): ABVA72_03815 (GlgB) [XHV89944.1]
CBM50 (1): ABVA72_02715 [XHV89745.1]
CBM70+PL8 (1): ABVA72_03505 [XHV89887.1]

Together, these records describe Streptococcus dysgalactiae subsp. equisimilis MGCS35999.